Phenylacetate degradation in Burkholderia multivorans ATCC 17616

Class: Aromatic compound metabolism. Proteins placed by automatic annotation (unreviewed entries).

Member: phenylacetate--CoA ligase (EC 6.2.1.30). Genes: paaK (BMULJ_00378, A0A0H3KKB4), paaK (BMULJ_04379, A0A0H3KLW2)
  2-phenylacetate + ATP + CoA = phenylacetyl-CoA + AMP + diphosphate [RHEA:20956]
